Organism: Vigna angularis
Source: PlantRegMap
Method: promoter motif matches that lie in conserved elements or pass the FunTFBS conservation filter

Targets with a functional binding site (FunTFBS) (422):
Vang0002ss00370, Vang0002ss00510, Vang0002ss01100, Vang0002ss01120, Vang0002ss01470, Vang0002ss01530, Vang0002ss01550, Vang0002ss01700, Vang0002ss02100, Vang0004ss00050, Vang0004ss00930, Vang0004ss00970, Vang0005s00920, Vang0005s01100, Vang0010ss00490, Vang0010ss00700, Vang0010ss00850, Vang0010ss00980, Vang0010ss01040, Vang0010ss01280, Vang0010ss01800, Vang0010ss01970, Vang0011ss00310, Vang0013ss00450, Vang0013ss00710,
Vang0013ss00830, Vang0013ss00920, Vang0017s00100, Vang0017s00360, Vang0017s00520, Vang0017s00920, Vang0021ss01930, Vang0021ss02400, Vang0022ss01780, Vang0022ss02130, Vang0022ss02560, Vang0022ss03280, Vang0022ss03450, Vang0022ss03680, Vang0022ss04640, Vang0026ss00280, Vang0027ss00130, Vang0029ss00190, Vang0029ss00210, Vang0029ss00290, Vang0030ss00070, Vang0030ss00300, Vang0032ss00410, Vang0032ss00740, Vang0033ss00080,
Vang0033ss01690, Vang0033ss01720, Vang0038s00130, Vang0039ss00070, Vang0039ss01090, Vang0041s00450, Vang0041s00620, Vang0041ss00150, Vang0045ss00700, Vang0045ss00800, Vang0045ss01500, Vang0057ss00010, Vang0057ss00630, Vang0057ss00750, Vang0057ss01040, Vang0057ss01800, Vang0058ss00490, Vang0064ss00280, Vang0064ss00460, Vang0064ss00680, Vang0065s00240, Vang0065s00540, Vang0065ss00150, Vang0066ss00040, Vang0069ss00220,
Vang0069ss00300, Vang0069ss00630, Vang0069ss00840, Vang0069ss01420, Vang0069ss02030, Vang0069ss02220, Vang0070s00260, Vang0071ss01020, Vang0076s00320, Vang0084s00070, Vang0084s00250, Vang0103s00100, Vang0110s00380, Vang0110s00410, Vang0112s00050, Vang0112s00090, Vang0121s00210, Vang0134s00060, Vang0143s00190, Vang0148s00160, Vang0148s00170, Vang0148s00270, Vang0159s00160, Vang0164s00010, Vang0164s00290,
Vang0171s00180, Vang0171s00260, Vang0172s00080, Vang0174s00410, Vang0176s00290, Vang0182s00020, Vang0184s00250, Vang0196s00080, Vang0197s00200, Vang0197s00210, Vang0197s00230, Vang01g00880, Vang01g01220, Vang01g02220, Vang01g02660, Vang01g04860, Vang01g05080, Vang01g05210, Vang01g05980, Vang01g06070, Vang01g06200, Vang01g07670, Vang01g07770, Vang01g08030, Vang01g08100,
Vang01g09420, Vang01g10480, Vang01g11270, Vang01g11910, Vang01g12650, Vang01g13240, Vang01g13500, Vang01g13530, Vang01g13760, Vang01g14370, Vang01g15770, Vang01g15840, Vang01g16440, Vang01g16700, Vang01g17000, Vang01g17900, Vang01g17980, Vang01g18670, Vang01g18730, Vang01g18840, Vang01g19150, Vang01g19200, Vang0200s00250, Vang0200s00260, Vang0206s00310,
Vang0216s00200, Vang0229s00360, Vang0238s00010, Vang0238s00050, Vang0238s00210, Vang0250s00080, Vang0250s00090, Vang0254s00290, Vang0255s00140, Vang0273s00200, Vang0278s00150, Vang0286s00070, Vang02g00990, Vang02g01060, Vang02g01420, Vang02g02280, Vang02g03050, Vang02g04550, Vang02g05130, Vang02g05310, Vang02g06150, Vang02g06300, Vang02g06880, Vang02g07000, Vang02g09550,
Vang02g10040, Vang02g10260, Vang02g10850, Vang02g11510, Vang02g12730, Vang02g14330, Vang02g14470, Vang02g14750, Vang02g15500, Vang02g15770, Vang0319s00050, Vang0335s00110, Vang0346s00130, Vang0349s00140, Vang0361s00220, Vang0364s00040, Vang0374s00150, Vang03g00250, Vang03g00990, Vang03g01320, Vang03g02040, Vang03g02160, Vang03g02830, Vang03g02970, Vang03g06140,
Vang03g07220, Vang03g07320, Vang03g08130, Vang03g09150, Vang03g10940, Vang03g10950, Vang03g12610, Vang03g13180, Vang03g13600, Vang03g13880, Vang03g14100, Vang03g14390, Vang03g15340, Vang03g15540, Vang03g16490, Vang03g16850, Vang03g17750, Vang03g18090, Vang03g18100, Vang0452s00100, Vang0492s00110, Vang04g00220, Vang04g00800, Vang04g01350, Vang04g01660,
Vang04g01760, Vang04g03430, Vang04g03580, Vang04g04120, Vang04g04360, Vang04g04650, Vang04g05180, Vang04g05290, Vang04g05670, Vang04g06240, Vang04g06940, Vang04g08500, Vang04g08690, Vang04g08760, Vang04g08850, Vang04g09270, Vang04g09900, Vang04g10810, Vang04g10890, Vang04g11250, Vang04g11360, Vang04g11550, Vang04g12600, Vang04g12810, Vang04g13140,
Vang04g14990, Vang04g15270, Vang04g15290, Vang04g16240, Vang04g16790, Vang04g17690, Vang0505s00020, Vang0531s00060, Vang0531s00100, Vang0562s00070, Vang0567s00110, Vang0577s00030, Vang05g00420, Vang05g00520, Vang05g02350, Vang05g03110, Vang05g06240, Vang05g06690, Vang05g06780, Vang05g07290, Vang05g07890, Vang05g09150, Vang05g09230, Vang05g09390, Vang05g10200,
Vang05g10220, Vang05g10640, Vang0605s00020, Vang0615s00090, Vang0623s00120, Vang0647s00040, Vang0658s00060, Vang0691s00050, Vang06g01350, Vang06g01500, Vang06g03280, Vang06g03470, Vang06g03870, Vang06g03940, Vang06g04180, Vang06g04580, Vang06g04830, Vang06g05920, Vang06g06210, Vang06g06350, Vang06g06390, Vang06g06790, Vang06g06820, Vang06g06880, Vang06g07580,
Vang06g07920, Vang06g07960, Vang06g08080, Vang06g08490, Vang06g08530, Vang06g08680, Vang06g09870, Vang06g10010, Vang06g10020, Vang06g13120, Vang06g13250, Vang06g13950, Vang06g14010, Vang06g14780, Vang06g15950, Vang06g15980, Vang06g17290, Vang06g18030, Vang06g18070, Vang06g18120, Vang06g18140, Vang06g18270, Vang06g18340, Vang06g18370, Vang06g19780,
Vang06g19910, Vang06g20130, Vang06g20450, Vang06g20720, Vang06g21630, Vang06g22160, Vang06g22260, Vang06g22500, Vang06g25180, Vang06g25790, Vang06g26000, Vang0706s00060, Vang0726s00030, Vang0729s00030, Vang0790s00020, Vang0790s00030, Vang07g01840, Vang07g02210, Vang07g02790, Vang07g03260, Vang07g03810, Vang07g04840, Vang07g05290, Vang07g05970, Vang07g07450,
Vang07g07550, Vang07g08170, Vang07g08450, Vang0801s00010, Vang0847s00030, Vang0858s00010, Vang08g00450, Vang08g02270, Vang08g03930, Vang08g04570, Vang08g05300, Vang08g05310, Vang08g06380, Vang08g06700, Vang0900s00020, Vang0922s00020, Vang0925s00020, Vang0987s00050, Vang09g00160, Vang09g00770, Vang09g00780, Vang09g01060, Vang09g01090, Vang09g01890, Vang09g03530,
Vang09g03640, Vang09g04410, Vang09g04850, Vang09g05420, Vang09g05660, Vang09g06950, Vang09g08640, Vang1019s00020, Vang1049s00010, Vang1069s00010, Vang10g00240, Vang10g01160, Vang10g01780, Vang10g02230, Vang10g04530, Vang10g04570, Vang10g04910, Vang10g05560, Vang1163s00010, Vang11g00580, Vang11g01380, Vang11g02060, Vang11g02250, Vang11g02460, Vang11g02830,
Vang11g03030, Vang11g03340, Vang11g04590, Vang11g05010, Vang11g05020, Vang11g05710, Vang11g06650, Vang11g07040, Vang11g07450, Vang11g08960, Vang11g09090, Vang11g09130, Vang11g12740, Vang11g14370, Vang11g16480, Vang11g16960, Vang11g17040, Vang11g18590, Vang11g18770, Vang1262s00010, Vang1303s00010, Vang1445s00010

Targets with a motif in a conserved element (842):
Vang0002ss00250, Vang0002ss00290, Vang0002ss00300, Vang0002ss00310, Vang0002ss00320, Vang0002ss02220, Vang0002ss02280, Vang0002ss02310, Vang0004ss00290, Vang0004ss00580, Vang0004ss00600, Vang0005s00540, Vang0005s01340, Vang0005s01350, Vang0005s01780, Vang0010ss00080, Vang0010ss00380, Vang0010ss00430, Vang0010ss00750, Vang0010ss01030, Vang0010ss01120, Vang0010ss01180, Vang0010ss01200, Vang0010ss01220, Vang0010ss01920,
Vang0010ss02050, Vang0010ss02560, Vang0010ss02660, Vang0010ss02700, Vang0010ss02750, Vang0010ss02860, Vang0013ss00130, Vang0013ss00580, Vang0013ss00820, Vang0013ss00950, Vang0016ss00080, Vang0016ss00360, Vang0017s00120, Vang0017s00280, Vang0017s01090, Vang0021ss00020, Vang0021ss00110, Vang0021ss01100, Vang0021ss01360, Vang0021ss01400, Vang0021ss01960, Vang0021ss02180, Vang0021ss02550, Vang0021ss02790, Vang0022ss00150,
Vang0022ss01590, Vang0022ss01650, Vang0022ss01940, Vang0022ss03320, Vang0022ss03610, Vang0022ss04250, Vang0022ss04420, Vang0022ss04500, Vang0027ss00290, Vang0027ss00630, Vang0027ss00700, Vang0027ss00740, Vang0027ss00840, Vang0029ss00180, Vang0029ss00270, Vang0030ss00180, Vang0030ss00320, Vang0032ss00670, Vang0032ss00700, Vang0032ss01190, Vang0032ss01360, Vang0032ss01760, Vang0032ss01770, Vang0032ss01810, Vang0032ss01860,
Vang0032ss01940, Vang0032ss02020, Vang0032ss02060, Vang0032ss02160, Vang0032ss02200, Vang0032ss02340, Vang0032ss02420, Vang0032ss02500, Vang0032ss02550, Vang0033ss00210, Vang0033ss00280, Vang0033ss01320, Vang0033ss01390, Vang0033ss01410, Vang0038s00570, Vang0039ss00200, Vang0039ss00440, Vang0039ss00730, Vang0039ss00780, Vang0039ss01000, Vang0039ss01320, Vang0039ss01490, Vang0039ss01600, Vang0039ss01670, Vang0039ss01770,
Vang0039ss01840, Vang0041s00040, Vang0041ss00180, Vang0041ss00240, Vang0041ss00350, Vang0041ss00650, Vang0041ss00680, Vang0045ss00010, Vang0045ss00670, Vang0045ss00900, Vang0045ss01020, Vang0045ss01590, Vang0045ss01660, Vang0045ss01720, Vang0045ss01810, Vang0051s00160, Vang0051s00250, Vang0051s00300, Vang0051s00400, Vang0051s00500, Vang0052ss00220, Vang0052ss00380, Vang0053ss00020, Vang0057s00280, Vang0057s00380,
Vang0057ss00060, Vang0057ss00230, Vang0057ss00340, Vang0057ss00950, Vang0057ss01060, Vang0057ss01180, Vang0057ss01200, Vang0057ss01360, Vang0057ss01520, Vang0057ss02010, Vang0057ss02050, Vang0057ss02220, Vang0057ss02230, Vang0058ss00270, Vang0063ss01010, Vang0064ss00260, Vang0064ss00270, Vang0064ss00540, Vang0065s00450, Vang0065s00510, Vang0065s00570, Vang0065ss00070, Vang0065ss00260, Vang0065ss00310, Vang0066ss00180,
Vang0069ss00230, Vang0069ss00240, Vang0069ss00430, Vang0069ss00560, Vang0069ss00730, Vang0069ss00750, Vang0069ss00820, Vang0069ss01110, Vang0069ss01180, Vang0069ss01690, Vang0069ss01760, Vang0069ss01940, Vang0071ss00590, Vang0071ss00730, Vang0071ss00840, Vang0076s00020, Vang0076s00030, Vang0076s00050, Vang0076s00520, Vang0076s00600, Vang0082s00500, Vang0084s00360, Vang0090s00360, Vang0109s00010, Vang0109s00080,
Vang0109s00170, Vang0109s00400, Vang0109s00590, Vang0110s00460, Vang0112s00380, Vang0121s00710, Vang0126s00060, Vang0126s00090, Vang0126s00310, Vang0134s00310, Vang0134s00360, Vang0134s00630, Vang0145s00260, Vang0145s00550, Vang0145s00580, Vang0145s00780, Vang0156s00220, Vang0156s00520, Vang0162s00050, Vang0162s00240, Vang0164s00030, Vang0164s00240, Vang0172s00030, Vang0172s00350, Vang0172s00560,
Vang0172s00590, Vang0173s00150, Vang0174s00240, Vang0176s00320, Vang0182s00300, Vang0183s00100, Vang0189s00140, Vang0190s00110, Vang0191s00150, Vang0196s00120, Vang0197s00150, Vang0198s00190, Vang0198s00300, Vang01g00050, Vang01g00510, Vang01g01060, Vang01g02320, Vang01g02340, Vang01g02540, Vang01g03310, Vang01g03330, Vang01g04340, Vang01g04960, Vang01g05160, Vang01g05990,
Vang01g06000, Vang01g06770, Vang01g07300, Vang01g07340, Vang01g08280, Vang01g08570, Vang01g08660, Vang01g08730, Vang01g09160, Vang01g09190, Vang01g09410, Vang01g09760, Vang01g09840, Vang01g10660, Vang01g11080, Vang01g12530, Vang01g12820, Vang01g14470, Vang01g15070, Vang01g15540, Vang01g16300, Vang01g16940, Vang01g17030, Vang01g17140, Vang01g17380,
Vang01g17560, Vang01g17620, Vang01g17650, Vang01g17850, Vang01g18220, Vang01g18910, Vang01g18980, Vang01g19120, Vang0204s00290, Vang0228s00300, Vang0236s00070, Vang0236s00390, Vang0248s00080, Vang0254s00100, Vang0255s00110, Vang0255s00240, Vang0256s00130, Vang0260s00230, Vang0263s00050, Vang0263s00070, Vang0263s00120, Vang0268s00130, Vang0268s00410, Vang0272s00100, Vang0272s00260,
Vang0279s00160, Vang0291s00050, Vang0291s00130, Vang0291s00150, Vang0293s00110, Vang0295s00150, Vang02g00100, Vang02g00140, Vang02g00210, Vang02g00540, Vang02g01220, Vang02g01800, Vang02g01880, Vang02g02010, Vang02g02300, Vang02g02660, Vang02g02860, Vang02g02970, Vang02g03440, Vang02g04240, Vang02g04770, Vang02g04820, Vang02g06430, Vang02g06850, Vang02g07780,
Vang02g08370, Vang02g08510, Vang02g08680, Vang02g08700, Vang02g08770, Vang02g08920, Vang02g08970, Vang02g09740, Vang02g09840, Vang02g10420, Vang02g10530, Vang02g11630, Vang02g11880, Vang02g12510, Vang02g13160, Vang02g13400, Vang02g13580, Vang02g14150, Vang02g14770, Vang02g14990, Vang02g15120, Vang02g15390, Vang02g15410, Vang02g15610, Vang02g15730,
Vang02g15760, Vang0300s00020, Vang0300s00220, Vang0300s00250, Vang0300s00270, Vang0308s00250, Vang0309s00230, Vang0309s00330, Vang0322s00140, Vang0326s00160, Vang0326s00170, Vang0335s00140, Vang0336s00030, Vang0337s00240, Vang0349s00010, Vang0351s00070, Vang0361s00250, Vang0363s00120, Vang0363s00150, Vang0364s00050, Vang0364s00180, Vang0367s00030, Vang0370s00060, Vang0370s00100, Vang0372s00010,
Vang03g00200, Vang03g00960, Vang03g01440, Vang03g02090, Vang03g02300, Vang03g03000, Vang03g03020, Vang03g03360, Vang03g03630, Vang03g03640, Vang03g03800, Vang03g03950, Vang03g03960, Vang03g04840, Vang03g04870, Vang03g05070, Vang03g05180, Vang03g05220, Vang03g05300, Vang03g05550, Vang03g05570, Vang03g05640, Vang03g05850, Vang03g06680, Vang03g07000,
Vang03g07080, Vang03g07250, Vang03g07410, Vang03g07500, Vang03g07740, Vang03g08530, Vang03g08610, Vang03g09240, Vang03g09390, Vang03g09400, Vang03g10020, Vang03g10170, Vang03g10620, Vang03g10720, Vang03g10810, Vang03g11330, Vang03g11880, Vang03g12600, Vang03g12740, Vang03g12890, Vang03g12930, Vang03g13680, Vang03g13770, Vang03g14450, Vang03g15280,
Vang03g15500, Vang03g15970, Vang03g17050, Vang03g17510, Vang0404s00130, Vang0408s00200, Vang0411s00080, Vang0453s00140, Vang0454s00090, Vang0471s00050, Vang0490s00190, Vang04g00560, Vang04g00840, Vang04g00860, Vang04g00930, Vang04g01060, Vang04g01670, Vang04g01730, Vang04g01840, Vang04g01850, Vang04g01930, Vang04g02070, Vang04g02290, Vang04g02860, Vang04g02950,
Vang04g04140, Vang04g04570, Vang04g05150, Vang04g05810, Vang04g05910, Vang04g05960, Vang04g05970, Vang04g06260, Vang04g06350, Vang04g07240, Vang04g07880, Vang04g07930, Vang04g08350, Vang04g09350, Vang04g10310, Vang04g10470, Vang04g12150, Vang04g12300, Vang04g12750, Vang04g12790, Vang04g13290, Vang04g13370, Vang04g13580, Vang04g13720, Vang04g14000,
Vang04g14010, Vang04g15090, Vang04g15320, Vang04g15520, Vang04g15940, Vang04g16020, Vang04g16220, Vang04g16470, Vang04g16560, Vang04g16660, Vang04g16670, Vang04g16760, Vang04g17180, Vang04g17950, Vang0528s00060, Vang0535s00070, Vang0537s00070, Vang0538s00050, Vang0548s00050, Vang0557s00010, Vang0571s00010, Vang0586s00020, Vang0589s00030, Vang0589s00090, Vang05g00120,
Vang05g00480, Vang05g00930, Vang05g00940, Vang05g00990, Vang05g01000, Vang05g01480, Vang05g01870, Vang05g02130, Vang05g02490, Vang05g02670, Vang05g02780, Vang05g02960, Vang05g03120, Vang05g03190, Vang05g03200, Vang05g03220, Vang05g03260, Vang05g03290, Vang05g03390, Vang05g03440, Vang05g03660, Vang05g03830, Vang05g03930, Vang05g04090, Vang05g04260,
Vang05g04310, Vang05g04680, Vang05g04810, Vang05g05020, Vang05g05340, Vang05g05350, Vang05g05420, Vang05g05430, Vang05g05810, Vang05g05940, Vang05g06000, Vang05g06020, Vang05g06550, Vang05g06750, Vang05g06820, Vang05g07260, Vang05g07780, Vang05g07990, Vang05g08490, Vang05g08570, Vang05g08720, Vang05g09000, Vang05g09300, Vang05g09730, Vang05g10380,
Vang05g10560, Vang05g10770, Vang0607s00080, Vang0623s00110, Vang0623s00180, Vang0627s00080, Vang0627s00090, Vang0642s00050, Vang0645s00010, Vang0648s00030, Vang0648s00060, Vang0654s00040, Vang0655s00030, Vang0655s00060, Vang0669s00050, Vang0678s00050, Vang0684s00070, Vang0698s00030, Vang06g00190, Vang06g00420, Vang06g00750, Vang06g00810, Vang06g01160, Vang06g01200, Vang06g01270,
Vang06g01530, Vang06g01570, Vang06g01580, Vang06g02390, Vang06g02450, Vang06g02870, Vang06g03180, Vang06g03220, Vang06g03890, Vang06g04010, Vang06g04310, Vang06g04710, Vang06g05080, Vang06g05330, Vang06g05510, Vang06g05570, Vang06g05620, Vang06g06100, Vang06g06590, Vang06g06950, Vang06g07130, Vang06g07290, Vang06g07330, Vang06g07520, Vang06g08110,
Vang06g08660, Vang06g08790, Vang06g09700, Vang06g09890, Vang06g09940, Vang06g10190, Vang06g10600, Vang06g10750, Vang06g11680, Vang06g12080, Vang06g12950, Vang06g12990, Vang06g13440, Vang06g13640, Vang06g14210, Vang06g14330, Vang06g14550, Vang06g15010, Vang06g15510, Vang06g15700, Vang06g16040, Vang06g16080, Vang06g16210, Vang06g16410, Vang06g16670,
Vang06g16760, Vang06g17590, Vang06g17730, Vang06g18680, Vang06g18700, Vang06g18860, Vang06g18880, Vang06g19020, Vang06g19110, Vang06g19260, Vang06g19390, Vang06g19610, Vang06g20650, Vang06g21140, Vang06g21190, Vang06g21240, Vang06g21460, Vang06g21600, Vang06g22030, Vang06g22180, Vang06g22560, Vang06g22770, Vang06g22840, Vang06g23400, Vang06g23670,
Vang06g24010, Vang06g24230, Vang06g24720, Vang06g24750, Vang06g24790, Vang06g24800, Vang06g24880, Vang06g25110, Vang06g25130, Vang06g25140, Vang06g25340, Vang06g25440, Vang06g25570, Vang06g25810, Vang0705s00070, Vang0711s00030, Vang0730s00020, Vang0733s00020, Vang0750s00040, Vang0767s00010, Vang0776s00010, Vang0776s00060, Vang07g00230, Vang07g00710, Vang07g01030,
Vang07g01100, Vang07g01160, Vang07g01400, Vang07g01520, Vang07g01540, Vang07g01720, Vang07g01900, Vang07g01990, Vang07g02080, Vang07g02630, Vang07g02800, Vang07g02810, Vang07g03230, Vang07g03500, Vang07g03760, Vang07g03840, Vang07g03890, Vang07g03930, Vang07g04170, Vang07g04300, Vang07g04340, Vang07g04400, Vang07g04540, Vang07g04680, Vang07g04730,
Vang07g04740, Vang07g05540, Vang07g05710, Vang07g06870, Vang07g07110, Vang07g07200, Vang07g07390, Vang07g07720, Vang07g08340, Vang07g08460, Vang07g08550, Vang07g08580, Vang07g08620, Vang0807s00010, Vang0857s00020, Vang0857s00080, Vang0885s00040, Vang0886s00010, Vang0897s00070, Vang08g00020, Vang08g00060, Vang08g00400, Vang08g00460, Vang08g00720, Vang08g02520,
Vang08g02800, Vang08g02840, Vang08g03070, Vang08g03810, Vang08g04610, Vang08g04650, Vang08g04690, Vang08g04760, Vang08g05410, Vang08g05590, Vang08g05860, Vang08g05950, Vang08g06790, Vang08g06980, Vang0900s00010, Vang0915s00020, Vang0930s00020, Vang0937s00020, Vang0954s00010, Vang0958s00070, Vang0987s00020, Vang09g00520, Vang09g00570, Vang09g01530, Vang09g02460,
Vang09g02470, Vang09g02490, Vang09g02620, Vang09g02660, Vang09g02780, Vang09g03030, Vang09g03070, Vang09g03120, Vang09g03410, Vang09g03470, Vang09g03550, Vang09g03940, Vang09g04480, Vang09g04810, Vang09g04950, Vang09g04990, Vang09g05350, Vang09g05380, Vang09g05720, Vang09g06230, Vang09g07080, Vang09g07480, Vang09g07980, Vang09g08430, Vang09g08730,
Vang1097s00010, Vang1097s00020, Vang10g00060, Vang10g00140, Vang10g00450, Vang10g00460, Vang10g00880, Vang10g00960, Vang10g01220, Vang10g01270, Vang10g01760, Vang10g01910, Vang10g01980, Vang10g02350, Vang10g02720, Vang10g03370, Vang10g03400, Vang10g03640, Vang10g03720, Vang10g04000, Vang10g04070, Vang10g04450, Vang10g04600, Vang10g05020, Vang10g06270,
Vang10g06570, Vang1147s00020, Vang1186s00010, Vang1189s00020, Vang11g00270, Vang11g00460, Vang11g01360, Vang11g01830, Vang11g01940, Vang11g02160, Vang11g02920, Vang11g02990, Vang11g03400, Vang11g03420, Vang11g03600, Vang11g03780, Vang11g03870, Vang11g03950, Vang11g04230, Vang11g04250, Vang11g04530, Vang11g04670, Vang11g04740, Vang11g05660, Vang11g05940,
Vang11g06200, Vang11g06480, Vang11g06510, Vang11g06610, Vang11g07200, Vang11g07820, Vang11g08240, Vang11g08310, Vang11g08460, Vang11g08500, Vang11g09060, Vang11g10120, Vang11g10290, Vang11g10670, Vang11g10910, Vang11g11350, Vang11g11520, Vang11g11630, Vang11g11740, Vang11g11990, Vang11g12670, Vang11g12760, Vang11g13060, Vang11g13230, Vang11g13890,
Vang11g14110, Vang11g14320, Vang11g14420, Vang11g14700, Vang11g15110, Vang11g15410, Vang11g15880, Vang11g16460, Vang11g16780, Vang11g16870, Vang11g16880, Vang11g17180, Vang11g17330, Vang11g18260, Vang11g18980, Vang1290s00010, Vang1347s00010

Regulon: Vang0318s00070 targets
